One subsystem of EMBL GEMs Phormidium ambiguum IAM M 71, a genome-scale metabolic model of Phormidium ambiguum IAM M 71: 12 reactions and 12 genes.
The model file names no subsystems; reactions are grouped by the subsystem or pathway that their identifiers have in BiGG, VMH, KEGG or MetaCyc, so a group may be only a fragment of its pathway.

1. Beta-D-Glucose-6-phosphate NADP+ 1-oxoreductase, EC 1.1.1.49
   Nicotinamide adenine dinucleotide phosphate + Beta D glucose 6 phosphate -> 6-phospho-D-glucono-1,5-lactone + H+ + Nicotinamide adenine dinucleotide phosphate - reduced  (cytosol)
   Genes: WP_073596759.1

2. Glucose 6-phosphate dehydrogenase, EC 1.1.1.49
   D-Glucose 6-phosphate + Nicotinamide adenine dinucleotide phosphate <-> 6-phospho-D-glucono-1,5-lactone + H+ + Nicotinamide adenine dinucleotide phosphate - reduced  (cytosol)
   Genes: WP_073596759.1

3. 6-phosphogluconolactonase, EC 3.1.1.31
   6-phospho-D-glucono-1,5-lactone + H2O -> 6-Phospho-D-gluconate + H+  (cytosol)
   Genes: WP_073592298.1

4. Phosphogluconate dehydrogenase, EC 1.1.1.44
   6-Phospho-D-gluconate + Nicotinamide adenine dinucleotide phosphate -> CO2 + Nicotinamide adenine dinucleotide phosphate - reduced + D-Ribulose 5-phosphate  (cytosol)
   Genes: WP_073595440.1

5. Ribulose 5-phosphate 3-epimerase, EC 5.1.3.1
   D-Ribulose 5-phosphate <-> D-Xylulose 5-phosphate  (cytosol)
   Genes: WP_073597314.1

6. Transketolase, EC 2.2.1.1
   Alpha-D-Ribose 5-phosphate + D-Xylulose 5-phosphate <-> Glyceraldehyde 3-phosphate + Sedoheptulose 7-phosphate  (cytosol)
   Genes: WP_073593452.1

7. Transaldolase, EC 2.2.1.2
   Glyceraldehyde 3-phosphate + Sedoheptulose 7-phosphate <-> D-Erythrose 4-phosphate + D-Fructose 6-phosphate  (cytosol)
   Genes: WP_073593576.1 or WP_073596757.1

8. Sedoheptulose 1,7-bisphosphate D-glyceraldehyde-3-phosphate-lyase, EC 4.1.2.13
   Sedoheptulose 1,7-bisphosphate <-> Dihydroxyacetone phosphate + D-Erythrose 4-phosphate  (cytosol)
   Genes: WP_073595717.1

9. Transketolase, EC 2.2.1.1
   D-Erythrose 4-phosphate + D-Xylulose 5-phosphate <-> D-Fructose 6-phosphate + Glyceraldehyde 3-phosphate  (cytosol)
   Genes: WP_073593452.1

10. Phosphofructokinase (s7p), EC 2.7.1.11
   ATP + Sedoheptulose 7-phosphate -> ADP + H+ + Sedoheptulose 1,7-bisphosphate  (cytosol)
   Genes: WP_073591785.1

11. Sedoheptulose-bisphosphatase, EC 3.1.3.37
   H2O + Sedoheptulose 1,7-bisphosphate -> Phosphate + Sedoheptulose 7-phosphate  (cytosol)
   Genes: WP_073595068.1 or WP_073596756.1

12. Ribose-5-phosphate isomerase, EC 5.3.1.6
   Alpha-D-Ribose 5-phosphate <-> D-Ribulose 5-phosphate  (cytosol)
   Genes: WP_073593445.1

Subsystem: Pentose phosphate pathway